Pathway: Sulfoquinovose metabolism - Actinomyces slackii
KEGG pathway asla00566
Organism: Actinomyces slackii (Prokaryotes > Bacteria > Actinomycetota > Actinomyces)
Projected from a reference pathway through KEGG orthologs, so not all of it need apply to this organism.

Reactions:
* 6-Sulfo-beta-D-quinovose <=> 6-Deoxy-6-sulfo-D-fructose (R10765, EC 5.3.1.31). Catalysed by sulfoquinovose isomerase: yihS (NCTC11923_00379).
* (2R)-3-Sulfolactate <=> 3-Sulfopyruvate. (2R)-3-Sulfolactate + NAD+ <=> 3-Sulfopyruvate + NADH + H+ (R07136, EC 1.1.1.37). Catalysed by malate dehydrogenase: mdh (NCTC11923_01341).
